A KEGG organism pathway
Organism: Pieris rapae (cabbage white) (Eukaryotes > Animals > Insects > Lepidoptera)
Genes are placed on KEGG's reference pathway by orthology. The organism may not use every step.

Interactions and regulation (reference wiring, genes placed by orthology)
- 111000403 [FADD] activates Dredd.
- Dredd activates ICE/Caspase1/Casp-4.
- HtrA2 inhibits Diap2/Det.
- Diap2/Det inhibits ICE/Caspase1/Casp-4.
- Septin4 inhibits Diap2/Det.
- wgn indirectly activates bsk.
- Iap inhibits ICE/Caspase1/Casp-4.
- Iap inhibits Dronc by ubiquitination.
- Dronc activates ICE/Caspase1/Casp-4.

Genes
- 111000403: uncharacterized protein LOC111000403 [K02373]
- Dredd (110996855): caspase-8 [K04398; EC 3.4.22.61]
- ICE (110991328): LOW QUALITY PROTEIN: caspase-like [K04397; EC 3.4.22.60]
- Caspase1 (110994624): caspase-1 [K04397; EC 3.4.22.60]
- Casp-4 (110999004): caspase-1 [K04397; EC 3.4.22.60]
- 111002166: cytochrome c [K08738]
- HtrA2 (110994139): serine protease HTRA2, mitochondrial [K08669; EC 3.4.21.108]
- Septin4 (110995093): septin-2 isoform X1 [K16943]
- Diap2 (110993152): baculoviral IAP repeat-containing protein 7 isoform X1 [K16060]
- Det (110992099): baculoviral IAP repeat-containing protein 5 [K08731]
- wgn (110996115): tumor necrosis factor receptor superfamily member wengen [K16679]
- bsk (110999109): stress-activated protein kinase JNK isoform X1 [K04440; EC 2.7.11.24]
- Dronc (110999567): caspase Dronc isoform X1 [K20009; EC 3.4.22.-]
- 110999837: bcl-2-related ovarian killer protein homolog A isoform X1 [K20017]
- Iap (110993158): death-associated inhibitor of apoptosis 1 isoform X1 [K16061]
- Atg6 (110997779): beclin-1-like protein [K08334]
- Bruce (110991979): baculoviral IAP repeat-containing protein 6 isoform X1 [K10586; EC 2.3.2.23]

The pathway described above: Apoptosis - multiple species - Pieris rapae (cabbage white)
KEGG pathway prap04215
Class: Cellular Processes > Cell growth and death

Apoptosis is an evolutionarily conserved process used by multicellular organisms to developmentally regulate cell number or to eliminate cells that are potentially detrimental to the organism. The major players are caspases, caspase inhibitors, members of the Bcl-2 family of pro- and anti-apoptotic proteins and adaptors of the Ced-4/APAF-1 type. Mammals, by comparison with Caenorhabditis and Drosophila, exhibit highly complex extrinsic and intrinsic pathways for apoptosis induction. However, recent analyses of whole genome sequences from cnidarians (e.g. Hydra) suggest that the caspase and Bcl-2 families were already highly complex in cnidarians and that Caenorhabditis and Drosophila lost many of the genes involved in apoptosis.
